L-valine biosynthesis in Rhodoferax sediminis

Class: Amino-acid biosynthesis. Proteins placed by automatic annotation (unreviewed entries).

Sub-pathway: L-valine from pyruvate
Step 1 of 4: acetolactate synthase (EC 2.2.1.6). Genes: EUB48_09730 (A0A515DAU5), ilvN (EUB48_09735, A0A515DAV3)
  2 pyruvate + H(+) = (2S)-2-acetolactate + CO2 [RHEA:25249]
Step 2 of 4: ketol-acid reductoisomerase (NADP(+)) (EC 1.1.1.86); ketol-acid reductoisomerase [NAD(P)(+)] (EC 1.1.1.383). Genes: ilvC (EUB48_09740, A0A515DAT9)
  (2R)-2,3-dihydroxy-3-methylbutanoate + NADP(+) = (2S)-2-acetolactate + NADPH + H(+) [RHEA:22068]
  (2R,3R)-2,3-dihydroxy-3-methylpentanoate + NADP(+) = (S)-2-ethyl-2-hydroxy-3-oxobutanoate + NADPH + H(+) [RHEA:13493]
Step 3 of 4: dihydroxy-acid dehydratase (EC 4.2.1.9). Genes: ilvD (EUB48_08410, A0A515DA71)
  (2R,3R)-2,3-dihydroxy-3-methylpentanoate = (S)-3-methyl-2-oxopentanoate + H2O [RHEA:27694]
  (2R)-2,3-dihydroxy-3-methylbutanoate = 3-methyl-2-oxobutanoate + H2O [RHEA:24809]
Step 4 of 4: branched-chain-amino-acid transaminase (EC 2.6.1.42). Genes: ilvE (EUB48_20480, A0A515DGA8)
  L-leucine + 2-oxoglutarate = 4-methyl-2-oxopentanoate + L-glutamate [RHEA:18321]
  L-isoleucine + 2-oxoglutarate = (S)-3-methyl-2-oxopentanoate + L-glutamate [RHEA:24801]
  L-valine + 2-oxoglutarate = 3-methyl-2-oxobutanoate + L-glutamate [RHEA:24813]
